A KEGG organism pathway
Organism: Pseudomonas sediminis (Prokaryotes > Bacteria > other Gammaproteobacteria > Pseudomonas)
The steps and any description are KEGG's general ones. This genome's genes are matched to them by orthology.

Reaction sequence 1 (genes listed for only part of it):
1) D-Galactose <=> alpha-D-Galactose (R10619, EC 5.1.3.3). Catalysed by aldose 1-epimerase: HNQ25_08110.
2) alpha-D-Galactose => alpha-D-Galactose 1-phosphate. Reaction R01092. No gene is listed for this step.
3) alpha-D-Galactose 1-phosphate + UDP-glucose <=> UDP-alpha-D-galactose + D-Glucose 1-phosphate. Reaction R00955. No gene is listed for this step.
4) UDP-alpha-D-galactose <=> UDP-glucose. UDP-glucose <=> UDP-alpha-D-galactose (R00291, EC 5.1.3.2). Catalysed by UDP-glucose 4-epimerase: HNQ25_05075.

Further reactions:
  alpha-D-Glucose <=> alpha-D-Glucose 6-phosphate. ATP + alpha-D-Glucose <=> ADP + alpha-D-Glucose 6-phosphate (R01786, EC 2.7.1.2). Catalysed by glucokinase: HNQ25_09220.
  D-Glucose 1-phosphate <=> UDP-glucose. UTP + D-Glucose 1-phosphate <=> Diphosphate + UDP-glucose (R00289, EC 2.7.7.9). Catalysed by UTP--glucose-1-phosphate uridylyltransferase: galU (HNQ25_12690), galU (HNQ25_12715).
  D-Glucose 1-phosphate <=> alpha-D-Glucose 6-phosphate (R00959, EC 5.4.2.2). Catalysed by phosphomannomutase / phosphoglucomutase: HNQ25_02735.

Name of this pathway: Galactose metabolism - Pseudomonas sediminis
KEGG pathway psej00052
Class: Metabolism > Carbohydrate metabolism
